# Hdgf
Organism: Mus musculus (translated from human by orthology)
Identifier: P51859
Protein name: Hepatoma-derived growth factor

Regulation collected from pathway and interaction resources:
1. Ar (Androgen receptor) regulates transcription of Hdgf [HTRIdb; PMID 20610535]
2. Esr1 (Estrogen receptor) regulates transcription of Hdgf [HTRIdb; PMID 18414489]